Organism: Capsicum annuum
Source: CannuumCyc enzyme list, placed on PMN pathways by enzyme name (computationally predicted pathway/genome database)

Reaction steps:
1. L-serine + a tetrahydrofolate <=> glycine + a 5,10-methylenetetrahydrofolate + H2O (EC 2.1.2.1)
   enzyme: 5,10-methylenetetrahydrofolate:glycine hydroxymethyltransferase, encoded by CA12g18510, CA04g17120, CA05g17410, CA02g24340, CA02g02590, CA08g02950, CA08g14480
   follows step 3, 6
2. a 5,10-methylenetetrahydrofolate + dUMP => dTMP + a 7,8-dihydrofolate (EC 2.1.1.45)
   enzyme: thymidylate synthase, encoded by CA01g05190
   follows step 4
3. a 7,8-dihydrofolate + NADPH + H+ => a tetrahydrofolate + NADP+ (EC 1.5.1.3)
   enzyme: dihydrofolate reductase, encoded by CA12g03150, CA01g05190, CA06g12240
4. glycine + a tetrahydrofolate + NAD+ => a 5,10-methylenetetrahydrofolate + ammonium + CO2 + NADH (EC 1.4.1.27)
   enzyme: gcv system, encoded by CA02g10150
   follows step 6
5. a 5,10-methylenetetrahydrofolate + H+ + NADH => a 5-methyltetrahydrofolate + NAD+ (EC 1.5.1.20)
   enzyme: 5,10-methylenetetrahydrofolate reductase, encoded by CA12g03850, CA05g20110
   follows step 1
6. L-homocysteine + a 5-methyltetrahydrofolate => L-methionine + a tetrahydrofolate (EC 2.1.1.13)
   no enzyme is linked to this step in the database
7. a tetrahydrofolate + ATP + formate <=> an N10-formyltetrahydrofolate + ADP + phosphate (EC 6.3.4.3)
   enzyme: formate:tetrahydropteroylpolyglutamate ligase, encoded by CA01g11370, CA01g11380
8. a 5,10-methylenetetrahydrofolate + NADP+ <=> a 5,10-methenyltetrahydrofolate + NADPH (EC 1.5.1.5)
   enzyme: methylenetetrahydrofolate dehydrogenase, encoded by CA10g18780, CA08g06760, CA09g09510
   follows step 1, 4
9. a (6S)-5-formyltetrahydrofolate + ATP => a 5,10-methenyltetrahydrofolate + ADP + phosphate (EC 6.3.3.2)
   enzyme: 5-formyltetrahydrofolate cyclo-ligase, encoded by CA03g27640, CA07g13460, CA07g13470
   follows step 10
10. a 5,10-methenyltetrahydrofolate + H2O => a (6S)-5-formyltetrahydrofolate + H+
   no enzyme is linked to this step in the database
   follows step 8
11. a 5,10-methenyltetrahydrofolate + H2O <=> an N10-formyltetrahydrofolate + H+ (EC 3.5.4.9)
   enzyme: methenyltetrahydrofolate cyclohydrolase, encoded by CA10g18780, CA08g06760, CA09g09510
   follows step 9, 8

Genes (21): CA12g18510, CA04g17120, CA05g17410, CA02g24340, CA02g02590, CA08g02950, CA08g14480, CA01g05190, CA12g03150, CA06g12240, CA02g10150, CA12g03850, CA05g20110, CA01g11370, CA01g11380, CA10g18780, CA08g06760, CA09g09510, CA03g27640, CA07g13460, CA07g13470

Pathway name: folate transformations II

Identifier: PWY-3841
Pathway class: Folate Transformations
Evidence in the reference record: computational

Summary (from the reference record of this pathway):
General information: The formation of the formyl and methyl derivatives of tetrahydrofolate (vitamin B9) (tetrahydrofolate biosynthesis II) directly involved in or representing sidesteps of the biosynthesis of this vital cofactors [PMID 9190084] [PMID 10785666] is displayed in this pathway. Folates are involved in a wide range of key metabolic functions in plants [PMID 11960743] [PMID 12644692] mediating fluxes through C1-pathways with a high demand for methylated compounds such as secondary metabolites [PMID 11337394]. Plants prefer the polyglutamylated forms of folates (compare folate polyglutamylation, folate polyglutamylation II) since the turnover rate of those compounds is markedly increased [PMID 9190084] and meets the high demands for folates as observed in plants [PMID 11960743]. In addition the conjugated forms of folate facilitate the retention of the vitamin within the cell and its subcellular compartments [PMID 1916088]. The plant enzymes involved in this pathway, although essentially catalyzing the same steps, have been found to differ in many regards from their bacterial counterparts [PMID 9190084] [PMID 14745019] [PMID 15500462]. Special information: Folates are tripartite molecules and are made up of pterin, p-aminobenzoate (pPABA) and glutamate moieties. The one-carbon units are either attached to the N-5 of the pterin moietie, to the N-10 of the pPAPA moiety or are brigded in between those two (e.g. 5,10-methenyl or methylene-THF). The different forms of folates are jointly connected and easily convertible into each other through a tight network of reactions (folate transformations I). Most of the enzymes have been identified in plants but some of them such as the formyltetrahydrofolate deformylase, presumably involved in the mutual conversion of tetrahydrofolate and its 10-formyl derivative remain to be demonstrated. Among the many folates (6S)-5-formyl-tetrahydrofolate mono-L-glutamate is the most enigmatic compound involved in the folate biosynthesis. (6S)-5-formyl-tetrahydrofolate mono-L-glutamate is the only folate derivative that does not serve as a cofactor in the C1-metabolism, but it is the most frequent and stable form of folates found in plants [PMID 8480361]. Moreover, (6S)-5-formyl-tetrahydrofolate mono-L-glutamate is known to inhibit most of the folate dependent enzymes at physiological concentrations. The biological role of this compound is still poorly understood but it has been discussed as factor involved in the regulation of essential biosynthetic steps such as the formation of serine during photorespiration [PMID 15888445] [PMID 12207015]. The complete set of folate enzymes is only present in mitochondria. However, the recent discovery that folylpolyglutamate synthases are present in cytosol, mitochondria and plastids with each of them encoded by a different gene in Arabidopsis thaliana [PMID 11752472] points to the fact that at least parts of the pathway can be carried out independently in those compartments. Interestingly, the enzyme hydrolyzing the polyglutamylated folates (γ-glutamyl hydrolase) has been found to be an extracellular enzyme in plants [PMID 8912628]. Consequently, the transport and exact conversion of folates and their derivatives within the different cell compartments and their regulation pattern remains to be clarified before successfully attempting the endeavor to genetically engineer this pathway.
